AGORA2 Catenibacterium mitsuokai ERR1022284: Purine catabolism
Organism: Catenibacterium mitsuokai ERR1022284
9 reactions and 14 genes.

- 5-amino-1-(5-phospho-D-ribosyl)imidazole-4-carboxylate + H+ => 5-amino-1-(5-phospho-D-ribosyl)imidazole + CO2 in the cytosol. 5aizc decarboxylase (EC 4.1.1.21), encoded by ((ERR1022284.contigs.RAST.CDS.4960 or ERR1022284.contigs.RAST.CDS.6074) and unknown gene) or (ERR1022284.contigs.RAST.CDS.6074 or ERR1022284.contigs.RAST.CDS.4960). MetaNetX MNXR81638.
- H2O + IMP => Inosine + phosphate in the cytosol. 5-Nucleotidase (IMP) (EC 3.1.3.5, 3.1.3.99), encoded by ERR1022284.contigs.RAST.CDS.3049 or ERR1022284.contigs.RAST.CDS.4803 or ERR1022284.contigs.RAST.CDS.3048. Rhea 27721; KEGG R01126; MetaNetX MNXR102030.
- Inosine + phosphate <=> Hypoxanthine + alpha-D-Ribose 1-phosphate in the cytosol. Purine-Nucleoside Phosphorylase (Inosine) (EC 2.4.2.1, 2.4.2.15), encoded by ERR1022284.contigs.RAST.CDS.3282 or ERR1022284.contigs.RAST.CDS.3583 or ERR1022284.contigs.RAST.CDS.1863 or ERR1022284.contigs.RAST.CDS.898. Rhea 27649; KEGG R01863; MetaNetX MNXR103347.
- Deoxyinosine + phosphate <=> 2-Deoxy-D-ribose 1-phosphate + Hypoxanthine in the cytosol. Purine-Nucleoside Phosphorylase (Deoxyinosine) (EC 2.4.2.1, 2.4.2.4), encoded by ERR1022284.contigs.RAST.CDS.1863 or ERR1022284.contigs.RAST.CDS.898 or ERR1022284.contigs.RAST.CDS.3583 or ERR1022284.contigs.RAST.CDS.3282. Rhea 27753; KEGG R02748; MetaNetX MNXR103348.
- 2-deoxyadenosine + phosphate <=> 2-Deoxy-D-ribose 1-phosphate + Adenine in the cytosol. Purine-Nucleoside Phosphorylase (Deoxyadenosine) (EC 2.4.2.1), encoded by ERR1022284.contigs.RAST.CDS.3282 or ERR1022284.contigs.RAST.CDS.3583 or ERR1022284.contigs.RAST.CDS.1863 or ERR1022284.contigs.RAST.CDS.898. Rhea 27745; KEGG R02557; MetaNetX MNXR103344.
- Deoxyguanosine + phosphate <=> 2-Deoxy-D-ribose 1-phosphate + Guanine in the cytosol. Purine-Nucleoside Phosphorylase (Deoxyguanosine) (EC 2.4.2.1, 2.4.2.4), encoded by ERR1022284.contigs.RAST.CDS.1863 or ERR1022284.contigs.RAST.CDS.898 or ERR1022284.contigs.RAST.CDS.3583 or ERR1022284.contigs.RAST.CDS.3282. Rhea 27741; KEGG R01969; MetaNetX MNXR103346.
- Guanosine + phosphate <=> Guanine + alpha-D-Ribose 1-phosphate in the cytosol. Purine-Nucleoside Phosphorylase (Guanosine) (EC 2.4.2.1, 2.4.2.15), encoded by ERR1022284.contigs.RAST.CDS.3583 or ERR1022284.contigs.RAST.CDS.3282 or ERR1022284.contigs.RAST.CDS.898 or ERR1022284.contigs.RAST.CDS.1863. Rhea 13236; KEGG R02147; MetaNetX MNXR103345.
- Diphosphate + Xanthosine 5-phosphate <=> 5-Phospho-alpha-D-ribose 1-diphosphate + Xanthine in the cytosol. Xanthine phosphoribosyltransferase, reversible (EC 2.4.2.22, 2.4.2.8), encoded by (ERR1022284.contigs.RAST.CDS.3531 or ERR1022284.contigs.RAST.CDS.3380) or ERR1022284.contigs.RAST.CDS.534. MetaNetX MNXR70076.
- H2O + NAD+ + Xanthine => H+ + NADH + Urate in the cytosol. Xanthine:NAD+ Oxidoreductase (EC 1.17.1.4), encoded by unknown gene and ERR1022284.contigs.RAST.CDS.4874 and ERR1022284.contigs.RAST.CDS.4873. MetaNetX MNXR5348.